Cysteine Metabolism in Chlorobium luteolum DSM 273
Subsystem of EMBL GEMs Chlorobium luteolum DSM 273, a genome-scale metabolic model of Chlorobium luteolum DSM 273. It holds 9 reactions and 15 genes.
The model file names no subsystems; reactions are grouped by the subsystem or pathway that their identifiers have in BiGG, VMH, KEGG or MetaCyc, so a group may be only a fragment of its pathway.

reaction | equation | compartment | EC | gene rule | PMID
AMPTASECG: Alanyl aminopeptidase (cys-gly) | Cys-Gly + H2O → L-Cysteine + Glycine | cytosol | 3.4.13.18 | WP_011357284.1 or WP_011357690.1 | -
AHSERL4: Cysteine synthase  Thiosulfate | O-Acetyl-L-serine + Reduced thioredoxin + Thiosulfate ⇌ Acetate + L-Cysteine + H+ + Sulfite + Oxidized thioredoxin | cytosol | 2.5.1.47, 2.5.1.49, 4.2.99.8 | - | -
CYSDS: Cysteine Desulfhydrase | L-Cysteine + H2O → Hydrogen sulfide + Ammonium + Pyruvate | cytosol | 4.4.1.8 | WP_011358277.1 | -
CYSS: Cysteine synthase | O-Acetyl-L-serine + Hydrogen sulfide → Acetate + L-Cysteine + H+ | cytosol | 2.5.1.65 | WP_011356997.1 or WP_011357350.1 or WP_011358280.1 | -
SADT2: Sulfate adenyltransferase | ATP + GTP + H2O + Sulfate → Adenosine 5'-phosphosulfate + GDP + Phosphate + Diphosphate | cytosol | 2.7.7.4 | WP_011356944.1 or (WP_011358013.1 and WP_011358286.1) | -
ADSK: Adenylyl-sulfate kinase | Adenosine 5'-phosphosulfate + ATP → ADP + H+ + 3'-Phosphoadenylyl sulfate | cytosol | 2.7.1.25 | WP_011357511.1 | -
PAPSR: Phosphoadenylyl-sulfate reductase (thioredoxin) | 3'-Phosphoadenylyl sulfate + Reduced thioredoxin → 2 H+ + Adenosine 3',5'-bisphosphate + Sulfite + Oxidized thioredoxin | cytosol | 1.8.4.8 | WP_011357963.1 or WP_011357995.1 | -
BPNT: 3',5'-bisphosphate nucleotidase | H2O + Adenosine 3',5'-bisphosphate → AMP + Phosphate | cytosol | 3.1.3.7 | WP_011357124.1 | -
SERAT: Serine O-acetyltransferase | Acetyl-CoA + L-Serine ⇌ O-Acetyl-L-serine + Coenzyme A | cytosol | 2.3.1.30 | WP_011358102.1 or WP_011358168.1 | -

Genes: WP_011357511.1, WP_011357284.1, WP_011357690.1, WP_011357124.1, WP_011358277.1, WP_011356997.1, WP_011357350.1, WP_011358280.1, WP_011357963.1, WP_011357995.1, WP_011356944.1, WP_011358013.1, WP_011358286.1, WP_011358102.1, WP_011358168.1